Organism: Ananas comosus
Source: MapMan bin assignment (PLAZA 5.0)

Protein kinase (1):
LOC109709855

Alpha-AURORA kinase activator (1):
- Aco000011

SNARE vesicle fusion complex (7):
Aco004190 Aco026241 Aco000655 LOC109724005 Aco009642 Aco025290 Aco005962

Assembly protein (2):
Aco013845, Aco023997

Maturation factor (1):
Aco008704

Phragmoplastin (5):
Aco013216 Aco018441 Aco018833 Aco023310 LOC109717326

Phragmoplastin-interacting factor (2):
- Aco010975
- LOC109708223 (nucleolin 2-like)

MapMan bin: Cell cycle organisation > cytokinesis > cell-plate formation
Identifier: 13.4.2
Parent bin: Cell cycle organisation > cytokinesis
Child terms with annotated genes: Cell cycle organisation > cytokinesis > cell-plate formation > protein kinase (alpha-AURORA/AUR) (1); Cell cycle organisation > cytokinesis > cell-plate formation > alpha-AURORA kinase activator (TPXL2/3) (1); Cell cycle organisation > cytokinesis > cell-plate formation > SNARE cell-plate vesicle fusion complex (7); Cell cycle organisation > cytokinesis > cell-plate formation > cell-plate-SNARE assembly protein (SEC11/KEULE) (2); Cell cycle organisation > cytokinesis > cell-plate formation > cell plate maturation factor (AIR9) (1); Cell cycle organisation > cytokinesis > cell-plate formation > phragmoplastin (DRP1) (5); Cell cycle organisation > cytokinesis > cell-plate formation > phragmoplastin-interacting factor (PHIP1) (2)
